Organism: Punica granatum
Source: MapMan bin assignment (PLAZA 5.0)

Genes assigned to this bin (3):
- PGR044G0852
- PGR044G1226
- PGR119G1068

MapMan bin: Protein modification > glycosylation > N-linked glycosylation > dolichol-phosphate biosynthesis > dehydro-dolichyl diphosphate synthase (DPS)
Identifier: 18.1.1.1.2
Parent bin: Protein modification > glycosylation > N-linked glycosylation > dolichol-phosphate biosynthesis
